Organism: Marchantia polymorpha
Source: MapMan bin assignment (MapMan store resource 538)

Genes assigned to this bin (1):
- mapoly0080s0051

MapMan bin: External stimuli response > pathogen > pattern-triggered immunity (PTI) network > fungal elicitor response > CERK1-LYK5 chitin receptor complex > component CERK1
Identifier: 26.9.1.2.1.2
Parent bin: External stimuli response > pathogen > pattern-triggered immunity (PTI) network > fungal elicitor response > CERK1-LYK5 chitin receptor complex
